Organism: Actinocatenispora rupis. Proteins placed by automatic annotation (unreviewed entries).

Sub-pathway: D-fructose 6-phosphate from N-acetylneuraminate
Step 3 of 5: N-acylglucosamine-6-phosphate 2-epimerase (EC 5.1.3.9). Genes: Aru02nite_12840 (A0A8J3IXA6), nanE (Aru02nite_47320, A0A8J3JD94)
  an N-acyl-D-glucosamine 6-phosphate = an N-acyl-D-mannosamine 6-phosphate [RHEA:23932]

Pathway: N-acetylneuraminate degradation (amino-sugar metabolism) in Actinocatenispora rupis.
